# Exopolysaccharide biosynthesis - Cohnella cholangitidis
KEGG pathway cchl00543
Organism: Cohnella cholangitidis (Prokaryotes > Bacteria > Bacilli > Cohnella)
Genes are placed on KEGG's reference pathway by orthology. The organism may not use every step.
Only part of this genome's gene assignments is listed here.
Class: Metabolism > Glycan biosynthesis and metabolism

Extracellular polysaccharides or exopolysaccharides (EPS) are diverse macromolecules synthesized by microorganisms and secreted into the surrounding environment. Major parts of biofilms for bacterial communities are formed by exopolysaccharides, such as colonic acid, alginate, Psl polysaccharide, poly-N-acetyl-glucosamine and vibrio polysaccharide. Other examples of EPSs include amylovoran and stewartan in plant-pathogenic bacteria, as well as industrially used xanthan.

Genes
  cysE (FPL14_10670): serine O-acetyltransferase [K00640; EC 2.3.1.30]
  FPL14_25045: MBOAT family protein [K19294]
